MapMan bin: Cell wall organisation > pectin > rhamnogalacturonan II > biosynthesis > 1,3-alpha-D-xylosyltransferase
Species: Digitaria exilis
Database: MapMan bin assignment (PLAZA 5.0)
Identifier: 21.3.3.1.1
Parent bin: Cell wall organisation > pectin > rhamnogalacturonan II > biosynthesis

Genes assigned to this bin (4):
Dexi3B01G0026070 Dexi1A01G0027860 Dexi3A01G0025390 Dexi1B01G0027660
